# Cell cycle - yeast - Candida tropicalis
KEGG pathway ctp04111
Organism: Candida tropicalis (Eukaryotes > Fungi > Ascomycetes > Pichiomycetes)
Projected from a reference pathway through KEGG orthologs, so not all of it need apply to this organism.
Class: Cellular Processes > Cell growth and death

[Interactions and regulation (reference wiring, genes placed by orthology)]
- CTRG_05954 [TTK] activates CTRG_03548 [MAD1] by phosphorylation.
- CTRG_03548 [MAD1] dissociates from the complex of CTRG_04753 [MAD2] + CTRG_02979 [CDC20].
- The complex of CTRG_04753 [MAD2] + CTRG_02979 [CDC20] activates the complex of CTRG_04753 [MAD2] + CTRG_02979 [CDC20] + CTRG_02701 [BUB3]/CTRG_02708 [BUB3].
- The complex of CTRG_04753 [MAD2] + CTRG_02979 [CDC20] + CTRG_02701 [BUB3]/CTRG_02708 [BUB3] inhibits the complex of CTRG_04367 [APC1] group (CTRG_04367 [APC1], CTRG_05682 [APC2], CTRG_00962 [APC3], CTRG_05228 [APC4], CTRG_04056 [APC5], CTRG_03877 [APC6], CTRG_03039 [APC8], CTRG_03984 [APC10], CTRG_05784 [APC11]) + CTRG_02979 [CDC20].
- The complex of CTRG_04367 [APC1] group + CTRG_02979 [CDC20] inhibits CTRG_01113 [CDH1] by ubiquitination.
- The complex of CTRG_02441 [DDC1] + CTRG_01664 [MEC3] + CTRG_00118 [HRAD1] binds CTRG_00503 [HRAD17].
- The complex of CTRG_02441 [DDC1] + CTRG_01664 [MEC3] + CTRG_00118 [HRAD1] activates CTRG_05463 [MEC1].
- CTRG_00503 [HRAD17] activates CTRG_05463 [MEC1].
- CTRG_04896 [MCM1] induces expression of CTRG_05363 [CLN3].
- CTRG_04896 [MCM1] binds CTRG_04888 [YOX1].
- CTRG_04888 [YOX1] represses expression of CTRG_05363 [CLN3].
- The complex of CTRG_03219 [SWI6] + CTRG_04585 [SWI4] represses expression of CTRG_04888 [YOX1].
- CTRG_03810 [ERK]/CTRG_00659 [ERK] activates CTRG_04938 [FAR1] by phosphorylation.
- CTRG_04938 [FAR1] inhibits CTRG_00650 [CDC28].
- CTRG_00650 [CDC28] activates CTRG_03219 [SWI6] by phosphorylation.
- The complex of CTRG_04163 [SKP1]/CTRG_02143 [CUL1]/CTRG_02424 [RBX1] + CTRG_00845 [CDC4] inhibits CTRG_04938 [FAR1] and CTRG_03502 [CDC6] by ubiquitination.
- CTRG_03502 [CDC6] binds CTRG_04342 [ORC1] group (CTRG_04342 [ORC1], CTRG_02042 [ORC2], CTRG_06208 [ORC3], CTRG_03199 [ORC4], CTRG_00701 [ORC5], CTRG_04401 [ORC6]).
- CTRG_04342 [ORC1] group binds CTRG_01667 [MCM5] group (CTRG_01667 [MCM5], CTRG_01970 [MCM7], CTRG_03541 [MCM4], CTRG_00716 [MCM2], CTRG_01719 [MCM3], CTRG_00894 [MCM6]).
- The complex of CTRG_00429 [BUB1] + CTRG_02701 [BUB3]/CTRG_02708 [BUB3] activates CTRG_02979 [CDC20] by phosphorylation.
- CTRG_02701 [BUB3]/CTRG_02708 [BUB3] activates the complex of CTRG_04753 [MAD2] + CTRG_02979 [CDC20] + CTRG_02701 [BUB3]/CTRG_02708 [BUB3].
- The complex of CTRG_04107 [LCD1] + CTRG_05463 [MEC1] activates CTRG_06002 [RAD9], CTRG_04101 [MRC1] and CTRG_06214 [RAD53] by phosphorylation.
- CTRG_06002 [RAD9] activates CTRG_06214 [RAD53].
- CTRG_06214 [RAD53] activates CTRG_06118 [CHEK2] by phosphorylation.
- CTRG_06118 [CHEK2] inhibits CTRG_00624 [RFX1_2_3].
- CTRG_04101 [MRC1] activates CTRG_06214 [RAD53].
- The complex of CTRG_00650 [CDC28] + CTRG_05363 [CLN3] activates CTRG_03219 [SWI6] by phosphorylation.
- The complex of CTRG_00650 [CDC28] + CTRG_05363 [CLN3] acts indirectly on the complex of CTRG_04704 [PHO85] + CTRG_02702 [PCL1]/CTRG_03170 [PCL2_9].
- CTRG_00650 [CDC28] activates CTRG_03502 [CDC6] by phosphorylation.
- CTRG_01579 [CAK1] activates the complex of CTRG_00650 [CDC28] + CTRG_01233 [CLB2] by phosphorylation.
- CTRG_05505 [MIH1] activates CTRG_00650 [CDC28] by dephosphorylation.
- CTRG_05462 [CKS1] binds CTRG_00650 [CDC28].
- CTRG_04463 [ESP1] inhibits the complex of CTRG_02549 [SMC3] + CTRG_00730 [SMC1] + CTRG_05801 [SCC1] + CTRG_03699 [STAG1_2].
- CTRG_04398 [CDC5] inhibits the complex of CTRG_04297 [BFA1] + CTRG_01351 [BUB2] by phosphorylation.
- The complex of CTRG_04297 [BFA1] + CTRG_01351 [BUB2] inhibits CTRG_04343 [TEM1].
- CTRG_04343 [TEM1] activates CTRG_01654 [CDC15].
- CTRG_01654 [CDC15] activates CTRG_01796 [DBF20] by phosphorylation.
- CTRG_01902 [LTE1] activates CTRG_04343 [TEM1].
- CTRG_01018 [PHO81] inhibits CTRG_04704 [PHO85].
- CTRG_01018 [PHO81] is linked to Orthophosphate (relation type not given).
- CTRG_02651 [CDC45] binds CTRG_01667 [MCM5] group.
- The complex of CTRG_04994 [DBF4] + CTRG_01475 [CDC7] activates CTRG_01667 [MCM5] group by phosphorylation.
- The complex of CTRG_04163 [SKP1]/CTRG_02143 [CUL1]/CTRG_02424 [RBX1] + CTRG_04413 [MET30] inhibits CTRG_03357 [SWE1] by ubiquitination.
- CTRG_03357 [SWE1] inhibits the complex of CTRG_00650 [CDC28] + CTRG_01233 [CLB2] by phosphorylation.
- CTRG_05974 [HSL1] inhibits CTRG_03357 [SWE1] by phosphorylation.
- CTRG_04104 [GIN4] inhibits CTRG_03357 [SWE1] by phosphorylation.
- The complex of CTRG_04367 [APC1] group + CTRG_01113 [CDH1] inhibits CTRG_04398 [CDC5] and CTRG_01233 [CLB2] by ubiquitination.
- CTRG_04398 [CDC5] inhibits CTRG_03357 [SWE1] by phosphorylation.
- The complex of CTRG_01796 [DBF20] + CTRG_02780 [MOB1] activates CTRG_02930 [CDC14] by phosphorylation.
- CTRG_02930 [CDC14] activates CTRG_01113 [CDH1] by dephosphorylation.

[Genes]
- CTRG_05363: G1/S-specific cyclin CLN2 [K06646]
- CTRG_00650: cell division control protein 28 [K04563; EC 2.7.11.22]
- CTRG_04585: hypothetical protein [K06649]
- CTRG_03219: hypothetical protein [K06648]
- CTRG_02642: hypothetical protein [K06647]
- CTRG_03502: hypothetical protein [K02213]
- CTRG_04342: origin recognition complex subunit 1 [K02603]
- CTRG_02042: conserved hypothetical protein [K02604]
- CTRG_06208: conserved hypothetical protein [K02605]
- CTRG_03199: conserved hypothetical protein [K02606]
- CTRG_00701: conserved hypothetical protein [K02607]
- CTRG_04401: conserved hypothetical protein [K02608]
- CTRG_00716: DNA replication licensing factor MCM2 [K02540; EC 5.6.2.3]
- CTRG_01719: DNA replication licensing factor MCM3 [K02541; EC 5.6.2.3]
- CTRG_03541: cell division control protein 54 [K02212; EC 5.6.2.3]
- CTRG_01667: minichromosome maintenance protein 5 [K02209; EC 5.6.2.3]
- CTRG_00894: DNA replication licensing factor MCM6 [K02542; EC 5.6.2.3]
- CTRG_01970: DNA replication licensing factor CDC47 [K02210; EC 5.6.2.3]
- CTRG_01475: hypothetical protein [K02214; EC 2.7.11.1]
- CTRG_04994: conserved hypothetical protein [K02309]
- CTRG_02651: conserved hypothetical protein [K06628]
- CTRG_04896: conserved hypothetical protein [K12412]
- CTRG_04888: predicted protein [K12411]
- CTRG_03810: extracellular signal-regulated kinase 1 [K04371; EC 2.7.11.24]
- CTRG_00659: mitogen-activated protein kinase [K04371; EC 2.7.11.24]
- CTRG_04938: predicted protein [K06652]
- CTRG_04367: hypothetical protein [K03348]
- CTRG_05682: hypothetical protein [K03349]
- CTRG_00962: hypothetical protein [K03350]
- CTRG_05228: conserved hypothetical protein [K03351]
- CTRG_04056: hypothetical protein [K03352]
- CTRG_03877: conserved hypothetical protein [K03353]
- CTRG_03039: conserved hypothetical protein [K03355]
- CTRG_03984: hypothetical protein [K03357]
- CTRG_05784: anaphase promoting complex subunit 11 [K03358]
- CTRG_02979: hypothetical protein [K03363]
- CTRG_04163: suppressor of kinetochore protein 1 [K03094]
- CTRG_02143: conserved hypothetical protein [K03347]
- CTRG_02424: RING-box protein 1A [K03868; EC 2.3.2.32]
- CTRG_06022: hypothetical protein [K03360]
- CTRG_00845: cell division control protein 4 [K03361]
- CTRG_02702: hypothetical protein [K06656]
- CTRG_03170: hypothetical protein [K06657]
- CTRG_04704: negative regulator of the PHO system [K06655; EC 2.7.11.22]
- CTRG_01018: conserved hypothetical protein [K06653]
- CTRG_06116: predicted protein [K02646]
- CTRG_05190: hypothetical protein [K06659]
- CTRG_05954: hypothetical protein [K08866; EC 2.7.12.1]
- CTRG_03548: conserved hypothetical protein [K06679]
- CTRG_04753: conserved hypothetical protein [K02537]
- CTRG_00429: conserved hypothetical protein [K02178; EC 2.7.11.1]
- CTRG_02701: conserved hypothetical protein [K02180]
- CTRG_02708: conserved hypothetical protein [K02180]
- CTRG_03385: conserved hypothetical protein [K02307]
- CTRG_04463: predicted protein [K02365; EC 3.4.22.49]
- CTRG_01251: protein phosphatase PP2A regulatory subunit B [K04354]
- CTRG_02151: serine/threonine-protein phosphatase PP2A-1 catalytic subunit [K04382; EC 3.1.3.16]
- CTRG_05670: protein phosphatase PP2A regulatory subunit A [K03456]
- CTRG_04398: cell cycle serine/threonine-protein kinase CDC5/MSD2 [K06660; EC 2.7.11.21]
- CTRG_04297: conserved hypothetical protein [K02181]
- CTRG_01351: conserved hypothetical protein [K02179]
- CTRG_01902: conserved hypothetical protein [K06681]
- CTRG_04343: septum-promoting GTP-binding protein 1 [K06682]
- CTRG_01654: conserved hypothetical protein [K06683; EC 2.7.11.1]
- CTRG_01796: serine/threonine-protein kinase DBF20 [K06686; EC 2.7.11.-]
- CTRG_02780: maintenance of ploidy protein MOB1 [K06685]
- CTRG_02930: tyrosine-protein phosphatase CDC14 [K06639; EC 3.1.3.16, 3.1.3.48]
- CTRG_01113: hypothetical protein [K03364]
- CTRG_01233: G2/mitotic-specific cyclin CYB1 [K23469]
- CTRG_05505: predicted protein [K02555; EC 3.1.3.48]
- CTRG_01579: conserved hypothetical protein [K06667; EC 2.7.11.22]
- CTRG_05462: cyclin-dependent kinases regulatory subunit [K02219]
- CTRG_03357: conserved hypothetical protein [K03114; EC 2.7.11.1]
- CTRG_04413: protein MET30 [K10259]
- CTRG_05974: hypothetical protein [K02515; EC 2.7.11.-]
- CTRG_04104: hypothetical protein [K06668; EC 2.7.11.-]
- CTRG_01664: conserved hypothetical protein [K02544]
- CTRG_02441: conserved hypothetical protein [K06663]
- CTRG_00118: conserved hypothetical protein [K02830; EC 3.1.11.2]
- CTRG_00503: conserved hypothetical protein [K06662]
- CTRG_05463: hypothetical protein [K02543]
- CTRG_04107: conserved hypothetical protein [K12578]
- CTRG_06002: predicted protein [K06661]
- CTRG_04101: predicted protein [K11272]
- CTRG_06214: conserved hypothetical protein [K02831; EC 2.7.11.-]
- CTRG_06118: DNA damage response protein kinase DUN1 [K06641; EC 2.7.11.1]
- CTRG_00624: conserved hypothetical protein [K09173]
- CTRG_00730: hypothetical protein [K06636]
- CTRG_02549: structural maintenance of chromosome 3 [K06669]
- CTRG_05801: hypothetical protein [K06670]
- CTRG_03699: conserved hypothetical protein [K06671]
- CTRG_03738: conserved hypothetical protein [K06672]
- CTRG_01853: structural maintenance of chromosome 2 [K06674]
- CTRG_05250: hypothetical protein [K06675]
- CTRG_03850: hypothetical protein [K06676]
- CTRG_01686: hypothetical protein [K06677]
- CTRG_02397: hypothetical protein [K06678]
